Carnitine biosynthesis in Fusarium vanettenii 77-13-4

Class: Amine and polyamine biosynthesis. Proteins placed by automatic annotation (unreviewed entries).

Member: trimethyllysine dioxygenase (EC 1.14.11.8). Genes: NECHADRAFT_49296 (C7YUC3)
  N(6),N(6),N(6)-trimethyl-L-lysine + 2-oxoglutarate + O2 = (3S)-3-hydroxy-N(6),N(6),N(6)-trimethyl-L-lysine + succinate + CO2 [RHEA:14181]
